Cell cycle organisation > cell cycle control > cyclin-dependent regulation > cyclin-dependent protein kinase inhibitor activities > inhibitor (SIM)
Oryza alta, MapMan bin assignment (PLAZA 5.0)

Identifier: 13.1.1.3.2
Parent bin: Cell cycle organisation > cell cycle control > cyclin-dependent regulation > cyclin-dependent protein kinase inhibitor activities

Genes assigned to this bin (24):
- GWHGAZTO027380
- GWHGAZTO074400
- GWHGAZTO005928
- GWHGAZTO009645
- GWHGAZTO018239
- GWHGAZTO068530
- GWHGAZTO010213
- GWHGAZTO095947
- GWHGAZTO049329
- GWHGAZTO013436
- GWHGAZTO065424
- GWHGAZTO088713
- GWHGAZTO068216
- GWHGAZTO052137
- GWHGAZTO039937
- GWHGAZTO092719
- GWHGAZTO077259
- GWHGAZTO098557
- GWHGAZTO061943
- GWHGAZTO016420
- GWHGAZTO015535
- GWHGAZTO016791
- GWHGAZTO067294
- GWHGAZTO058229
